ihGlycopastoris (YeastsModels): Folate biosynthesis
Organism: Komagataella phaffii GS115
17 reactions and 6 genes.

1. 5,6,7,8-Tetrahydrofolate:NAD+ oxidoreductase (r258)
   NAD+_C21H27N7O14P2 + Tetrahydrofolate_C19H23N7O6 ⇌ NADH_C21H29N7O14P2 + H+_H + Dihydrofolate_C19H21N7O6  (cytosol)
   Genes: PAS_chr1-4_0697

2. 5,6,7,8-Tetrahydrofolate:NADP+ oxidoreductase (r259)
   NADP+_C21H28N7O17P3 + Tetrahydrofolate_C19H23N7O6 ⇌ H+_H + NADPH_C21H30N7O17P3 + Dihydrofolate_C19H21N7O6  (cytosol)
   Genes: PAS_chr1-4_0697

3. chorismate:L-glutamine aminotransferase (r539)
   L-Glutamine_C5H10N2O3 + Chorismate_C10H10O6 → L-Glutamate_C5H9NO4 + 4-Amino-4-deoxychorismate_C10H11NO5  (cytosol)
   Genes: PAS_chr2-2_0075

4. 7,8-dihydropteroate:L-glutamate ligase (ADP-forming) (r1052)
   ATP_C10H16N5O13P3 + L-Glutamate_C5H9NO4 + Dihydropteroate_C14H14N6O3 → ADP_C10H15N5O10P2 + Orthophosphate_H3O4P + Dihydrofolate_C19H21N7O6  (cytosol)
   Genes: (PAS_chr1-4_0009) or (PAS_chr4_0196)

5. Tetrahydrofolate:L-glutamate gamma-ligase (ADP-forming) (r1053)
   ATP_C10H16N5O13P3 + L-Glutamate_C5H9NO4 + Tetrahydrofolate_C19H23N7O6 ⇌ ADP_C10H15N5O10P2 + Orthophosphate_H3O4P + Tetrahydrofolyl-[Glu](2)_C24H30N8O9  (cytosol)
   Genes: PAS_chr4_0196

6. 4-amino-4-deoxychorismate pyruvate-lyase (r881)
   4-Amino-4-deoxychorismate_C10H11NO5 → Pyruvate_C3H4O3 + 4-Aminobenzoate_C7H7NO2  (cytosol)

7. 2-Amino-4-hydroxy-6-hydroxymethyl-7,8-dihydropteridine:4- (r494)
   2-Amino-4-hydroxy-6-hydroxymethyl-7,8-dihydropteridine_C7H9N5O2 + 4-Aminobenzoate_C7H7NO2 → H2O_H2O + Dihydropteroate_C14H14N6O3  (cytosol)
   Genes: PAS_chr2-2_0302

8. 2-Amino-4-hydroxy-6-(erythro-1,2,3-trihydroxypropyl) (r703)
   3 H2O_H2O + 2-Amino-4-hydroxy-6-(erythro-1,2,3-trihydroxypropyl)dihydropteridine triphosphate_C9H16N5O13P3 → 3 Orthophosphate_H3O4P + 2-Amino-4-hydroxy-6-(D-erythro-1,2,3-trihydroxypropyl)-7,8- dihydropteridine_C9H13N5O4  (cytosol)

9. 2-Amino-4-hydroxy-6-(D-erythro-1,2,3-trihydroxypropyl)-7,8- (r873)
   2-Amino-4-hydroxy-6-(D-erythro-1,2,3-trihydroxypropyl)-7,8- dihydropteridine_C9H13N5O4 → Glycolaldehyde_C2H4O2 + 2-Amino-4-hydroxy-6-hydroxymethyl-7,8-dihydropteridine_C7H9N5O2  (cytosol)
   Genes: PAS_chr2-2_0302

10. ATP:2-amino-4-hydroxy-6-hydroxymethyl-7,8-dihydropteridine (r625)
   ATP_C10H16N5O13P3 + 2-Amino-4-hydroxy-6-hydroxymethyl-7,8-dihydropteridine_C7H9N5O2 → AMP_C10H14N5O7P + 2-Amino-7,8-dihydro-4-hydroxy-6-(diphosphooxymethyl)pteridine_C7H11N5O8P2  (cytosol)
   Genes: PAS_chr2-2_0302

11. 2-Amino-4-hydroxy-6-hydroxymethyl-7,8-dihydropteridine- (r495)
   4-Aminobenzoate_C7H7NO2 + 2-Amino-7,8-dihydro-4-hydroxy-6-(diphosphooxymethyl)pteridine_C7H11N5O8P2 → Diphosphate_H4O7P2 + Dihydropteroate_C14H14N6O3  (cytosol)
   Genes: PAS_chr2-2_0302

12. GTP 8,9-hydrolase (r806)
   H2O_H2O + GTP_C10H16N5O14P3 → Formamidopyrimidine nucleoside triphosphate_C10H18N5O15P3  (cytosol)
   Genes: PAS_chr1-1_0062

13. formamidopyrimidine nucleoside triphosphate amidohydrolase (r808)
   H2O_H2O + Formamidopyrimidine nucleoside triphosphate_C10H18N5O15P3 → Formate_CH2O2 + 2,5-Diaminopyrimidine nucleoside triphosphate_C9H18N5O14P3  (cytosol)
   Genes: PAS_chr1-1_0062

14. 2,5-Diaminopyrimidine nucleoside triphosphate mutase (r809)
   2,5-Diaminopyrimidine nucleoside triphosphate_C9H18N5O14P3 → 2,5-Diamino-6-(5'-triphosphoryl-3',4'-trihydroxy-2'-oxopentyl)-amino-4-oxopyrimidine  (cytosol)
   Genes: PAS_chr1-1_0062

15. 2-Amino-4-hydroxy-6-(erythro-1,2,3-trihydroxypropyl) dihydropteridine triphosphate hydrolase (r807)
   2,5-Diamino-6-(5'-triphosphoryl-3',4'-trihydroxy-2'-oxopentyl)-amino-4-oxopyrimidine → H2O_H2O + 2-Amino-4-hydroxy-6-(erythro-1,2,3-trihydroxypropyl)dihydropteridine triphosphate_C9H16N5O13P3  (cytosol)
   Genes: PAS_chr1-1_0062

16. 5,6,7,8-Tetrahydrofolate:NADP+ oxidoreductase (r260)
   2 H+_H + 2 NADH_C21H29N7O14P2 + Folate_C19H19N7O6 → 2 NAD+_C21H27N7O14P2 + Tetrahydrofolate_C19H23N7O6  (mitochondrion)
   Genes: PAS_chr1-4_0697

17. Dihydrofolate:NAD+ oxidoreductase (r261)
   NAD+_C21H27N7O14P2 + Dihydrofolate_C19H21N7O6 ⇌ H+_H + NADH_C21H29N7O14P2 + Folate_C19H19N7O6  (mitochondrion)
   Genes: PAS_chr1-4_0697

Genes: PAS_chr1-4_0697, PAS_chr2-2_0302, PAS_chr2-2_0075, PAS_chr1-1_0062, PAS_chr1-4_0009, PAS_chr4_0196